L-phenylalanine degradation in Roseateles saccharophilus

Class: Amino-acid degradation. Proteins placed by automatic annotation (unreviewed entries).

Other members. Genes: EV671_102754 (A0A4R3UL85)
